# RNA processing > organelle machinery > pre-RNA splicing > plastidial RNA splicing > splicing factor (HPE1)

Organism: Lotus japonicus
Source: MapMan bin assignment (MapMan store resource 543)

Genes assigned to this bin (2):
- lotjagi2g1v0315100
- lotjagi2g1v0315000_lc

Identifier: 16.6.1.1.4
Parent bin: RNA processing > organelle machinery > pre-RNA splicing > plastidial RNA splicing
